L-phenylalanine degradation in Pseudomonas brassicacearum

Class: Amino-acid degradation. Proteins placed by automatic annotation (unreviewed entries).

Sub-pathway: acetoacetate and fumarate from L-phenylalanine
Step 1 of 6: phenylalanine 4-monooxygenase (EC 1.14.16.1). Genes: BK659_01150 (A0A423HE06), BK660_14845 (A0A423I4F8)
  (6R)-L-erythro-5,6,7,8-tetrahydrobiopterin + L-phenylalanine + O2 = (4aS,6R)-4a-hydroxy-L-erythro-5,6,7,8-tetrahydrobiopterin + L-tyrosine [RHEA:20273]
Step 4 of 6: homogentisate 1,2-dioxygenase (EC 1.13.11.5). Genes: hmgA (BK659_19365, A0A423H2J8), hmgA (BK660_22765, A0A423HYG9)
  homogentisate + O2 = 4-maleylacetoacetate + H(+) [RHEA:15449]

Not placed at a step:
Other members. Genes: BK659_19370 (A0A423H2K9), BK660_22770 (A0A423HY08)
